Cell cycle organisation > mitosis and meiosis > sister chromatid separation > spindle assembly checkpoint machinery > checkpoint protein (TANMEI)
Carpinus fangiana, MapMan bin assignment (PLAZA 5.0)

Identifier: 13.3.4.5.7
Parent bin: Cell cycle organisation > mitosis and meiosis > sister chromatid separation > spindle assembly checkpoint machinery

Genes assigned to this bin (2):
- Cfa013914
- Cfa025606
